DTTP biosynthesis in Paramuricea clavata

Class: Pyrimidine metabolism. Proteins placed by automatic annotation (unreviewed entries).

Member: thymidylate synthase (EC 2.1.1.45). Genes: PACLA_8A083916 (A0A6S7GAY7)
  dUMP + (6R)-5,10-methylene-5,6,7,8-tetrahydrofolate = 7,8-dihydrofolate + dTMP [RHEA:12104]
